Organism: Triticum urartu
Source: WheataCyc enzyme list, placed on PMN pathways by enzyme name (computationally predicted pathway/genome database)

Steps:
1. 5,6,7,8-tetrahydrobiopterin + L-tyrosine + dioxygen => L-dopa + 4a-hydroxy-L-erythro-5,6,7,8-tetrahydrobiopterin (EC 1.14.16.2)
   no enzyme is linked to this step in the database
2. L-dopa + 2-oxoglutarate <=> 3-(3,4-dihydroxyphenyl)pyruvate + L-glutamate (EC 2.6.1.49)
   no enzyme is linked to this step in the database
3. 3-(3,4-dihydroxyphenyl)pyruvate + NAD(P)H + H+ => (R)-3-(3,4-dihydroxyphenyl)lactate + NAD(P)+ (EC 1.1.1.237)
   enzyme: hydroxyphenyllactate dehydrogenase, encoded by TuG1812G0500002873.01, TuG1812G0300000694.01, TuG1812G0700005821.01, TuG1812G0500005106.01
4. (R)-3-(3,4-dihydroxyphenyl)lactate + (E)-caffeoyl-CoA => rosmarinate + coenzyme A (EC 2.3.1.140)
   no enzyme is linked to this step in the database

Genes (4): TuG1812G0500002873.01, TuG1812G0300000694.01, TuG1812G0700005821.01, TuG1812G0500005106.01

The pathway described above is: rosmarinic acid biosynthesis II

Identifier: PWY-5049
Pathway class: Rosmarinate Biosynthesis
Part of: superpathway of rosmarinic acid biosynthesis
Evidence in the reference record: computational

Summary (from the reference record of this pathway):
General background: Rosmarinic acid (RA) is an ester of caffeic acid and 3,4-dihydrophenyllactic acid and is widely spread in species of the Lamiaceae and Boraginaceae [PMID 12482446] but also occurs in lower plants such as ferns and hornworts [PMID 12721853]. RA biosynthesis has been first investigated in Mentha arvense and Mentha piperita [PMID 5484678] confirming the involvement of two parallel pathways for the making of rosmarinic acid. The metabolic origin for the formation of the two crucial compounds coumaroyl-CoA and 4-hydroxyphenyllactate was identified as L-phenylalanine and L-tyrosine, respectively. Further research led to the clarification of the biosynthetic route in Coleus blumei (syn. Solenostemon scutellarioides) [PMID 12482446]. About the pathway: The most experimental support for the RA biosynthesis has been obtained from species of the Lamiaceae family (Coleus blumei, Anchusa officinalis) elucidating the detailed enzymatic steps resulting in the formation of RA (rosmarinic acid biosynthesis I). However, several enzymes of this pathway possess the ability to convert different substrates with comparable efficiency indicating that the production of rosmarinic acid may also be accomplished via a pathway variant (this pathway). Two crucial steps in the RA biosynthetic route comprise the reduction of 4-hydroxyphenylpyruvate to 4-hydroxyphenyllactate (hydroxyphenylpyruvate reductase - [PMID 15284489]) and the subsequent connection of this RA intermediate with coumaroyl-CoA in a transesterification reaction catalyzed by rosmarinic acid synthase. In addition to their usual monohydroxylated substrates both enzymes convert readily the corresponding dihydroxylated substrates to 3,4-dihydroxyphenyllactic acid (DHPL) [PMID 15284489]and rosmarinic acid, respectively. The enzyme catalyzing the entry step into this potential pathway is tyrosine hydroxylase (EC 1.14.16.2) and has been purified from Portulaca grandiflora. The formation of L-3,4-dihydroxyphenylalanine (DOPA) can also be accomplished by the action of polyphenol oxidases (EC 1.10.3.1) (e.g. [PMID 7948897]). The following reaction (transamination to 3,4-dihydroxypyruvate) has been found to be occurring in animals and bacteria but remains to be validated for plants. It is not known precisely at what stage in the rosmarinic acid biosynthesis the two hydroxygroups in the 3- and 3'-position of the phenolic rings are introduced. At present the depicted pathway can not be ruled out but it is more likely that the major biogenesis of RA proceeds via the pathway described in rosmarinic acid biosynthesis I.
